L-tryptophan biosynthesis in Mycobacterium paraffinicum

Class: Amino-acid biosynthesis. Proteins placed by automatic annotation (unreviewed entries).

Sub-pathway: L-tryptophan from chorismate
Step 1 of 5: anthranilate synthase (EC 4.1.3.27). Genes: trpE (BRW65_18365, A0A1Q4HRQ5)
  chorismate + L-glutamine = anthranilate + pyruvate + L-glutamate + H(+) [RHEA:21732]
Step 3 of 5: phosphoribosylanthranilate isomerase (EC 5.3.1.24). Genes: trpF (BRW65_22880, A0A1Q4HP47)
  N-(5-phospho-beta-D-ribosyl)anthranilate = 1-(2-carboxyphenylamino)-1-deoxy-D-ribulose 5-phosphate [RHEA:21540]
Step 3 of 5: phosphoribosylanthranilate isomerase (EC 5.3.1.24); 1-(5-phosphoribosyl)-5-[(5-phosphoribosylamino)methylideneamino]imidazole-4-carboxamide isomerase (EC 5.3.1.16). Genes: priA (BRW65_18330, A0A1Q4HRT2)
  N-(5-phospho-beta-D-ribosyl)anthranilate = 1-(2-carboxyphenylamino)-1-deoxy-D-ribulose 5-phosphate [RHEA:21540]
  1-(5-phospho-beta-D-ribosyl)-5-[(5-phospho-beta-D-ribosylamino)methylideneamino]imidazole-4-carboxamide = 5-[(5-phospho-1-deoxy-D-ribulos-1-ylimino)methylamino]-1-(5-phospho-beta-D-ribosyl)imidazole-4-carboxamide [RHEA:15469]
Step 4 of 5: indole-3-glycerol-phosphate synthase (EC 4.1.1.48). Genes: trpC (BRW65_18375, A0A1Q4HRS3)
  1-(2-carboxyphenylamino)-1-deoxy-D-ribulose 5-phosphate + H(+) = (1S,2R)-1-C-(indol-3-yl)glycerol 3-phosphate + CO2 + H2O [RHEA:23476]
Step 5 of 5: tryptophan synthase (EC 4.2.1.20). Genes: trpA (BRW65_18385, A0A1Q4HRP8), trpB (BRW65_18380, A0A1Q4HRS0)
  (1S,2R)-1-C-(indol-3-yl)glycerol 3-phosphate + L-serine = D-glyceraldehyde 3-phosphate + L-tryptophan + H2O [RHEA:10532]
